GMP biosynthesis in Rosenbergiella nectarea

Class: Purine metabolism. Proteins placed by automatic annotation (unreviewed entries).

Sub-pathway: GMP from XMP (L-Gln route)
Step 1 of 1: GMP synthase (glutamine-hydrolyzing) (EC 6.3.5.2). Genes: guaA (SAMN05216522_107120, A0A1H9JD24)
  XMP + L-glutamine + ATP + H2O = GMP + L-glutamate + AMP + diphosphate + 2 H(+) [RHEA:11680]
